Organism: Carboxydothermus islandicus. Proteins placed by automatic annotation (unreviewed entries).

Sub-pathway: UDP from UMP (UMPK route)
Step 1 of 1: UMP kinase (EC 2.7.4.22). Genes: pyrH (ciss_12550, A0A1L8D2B2)
  UMP + ATP = UDP + ADP [RHEA:24400]

Sub-pathway: CTP from UDP
Step 2 of 2: CTP synthase (glutamine hydrolyzing) (EC 6.3.4.2). Genes: pyrG (ciss_11910, A0A1L8D258)
  UTP + L-glutamine + ATP + H2O = CTP + L-glutamate + ADP + phosphate + 2 H(+) [RHEA:26426]
  UTP + NH4(+) + ATP = CTP + ADP + phosphate + 2 H(+) [RHEA:16597]
  L-glutamine + H2O = L-glutamate + NH4(+) [RHEA:15889]

Pathway: CTP biosynthesis via de novo pathway (pyrimidine metabolism) in Carboxydothermus islandicus.
